Pathway: Pentose phosphate pathway - Methylocystis sp. MJC1
KEGG pathway memc00030
Organism: Methylocystis sp. MJC1 (Prokaryotes > Bacteria > Alphaproteobacteria > Methylocystis)
Projected from a reference pathway through KEGG orthologs, so not all of it need apply to this organism.
Only part of this genome's gene assignments is listed here.
Class: Metabolism > Carbohydrate metabolism

The pentose phosphate pathway is a process of glucose turnover that produces NADPH as reducing equivalents and pentoses as essential parts of nucleotides. There are two different phases in the pathway. One is irreversible oxidative phase in which glucose-6P is converted to ribulose-5P by oxidative decarboxylation, and NADPH is generated. The other is reversible non-oxidative phase in which phosphorylated sugars are interconverted to generate xylulose-5P, ribulose-5P, and ribose-5P. Phosphoribosyl pyrophosphate (PRPP) formed from ribose-5P is an activated compound used in the biosynthesis of histidine and purine/pyrimidine nucleotides. This pathway map also shows the Entner-Doudoroff pathway where 6-P-gluconate is dehydrated and then cleaved into pyruvate and glyceraldehyde-3P.

Pentose phosphate pathway (Pentose phosphate cycle) (module M00004, partly present)
Step 1: beta-D-Glucose 6-phosphate => D-Glucono-1,5-lactone 6-phosphate. Reaction R02736 or R10907.
Step 2: D-Glucono-1,5-lactone 6-phosphate => 6-Phospho-D-gluconate. Reaction R02035.
Step 3: 6-Phospho-D-gluconate => D-Ribulose 5-phosphate. Reaction R01528 or R10221.
Step 4: D-Ribulose 5-phosphate <=> D-Xylulose 5-phosphate (R01529, EC 5.1.3.1). Catalysed by ribulose-phosphate 3-epimerase: rpe (OGR47_14130).
Step 5: From the product of step 3: D-Ribulose 5-phosphate <=> D-Ribose 5-phosphate. D-Ribose 5-phosphate <=> D-Ribulose 5-phosphate (R01056, EC 5.3.1.6). Catalysed by ribose 5-phosphate isomerase A: rpiA (OGR47_15065).
Step 6: D-Ribose 5-phosphate + D-Xylulose 5-phosphate <=> Sedoheptulose 7-phosphate + D-Glyceraldehyde 3-phosphate. Sedoheptulose 7-phosphate + D-Glyceraldehyde 3-phosphate <=> D-Ribose 5-phosphate + D-Xylulose 5-phosphate (R01641, EC 2.2.1.1). Catalysed by transketolase: tkt (OGR47_14105).
Step 7: Sedoheptulose 7-phosphate + D-Glyceraldehyde 3-phosphate <=> D-Erythrose 4-phosphate + D-Fructose 6-phosphate. Reaction R08575.
Step 8: D-Erythrose 4-phosphate + D-Xylulose 5-phosphate <=> D-Fructose 6-phosphate + D-Glyceraldehyde 3-phosphate. D-Fructose 6-phosphate + D-Glyceraldehyde 3-phosphate <=> D-Erythrose 4-phosphate + D-Xylulose 5-phosphate (R01067, EC 2.2.1.1). Catalysed by transketolase: tkt.
Step 9: D-Fructose 6-phosphate <=> alpha-D-Glucose 6-phosphate. alpha-D-Glucose 6-phosphate <=> D-Fructose 6-phosphate (R13199, EC 5.3.1.9). Catalysed by glucose-6-phosphate isomerase: pgi (OGR47_05145).
Step 10: alpha-D-Glucose 6-phosphate <=> beta-D-Glucose 6-phosphate (R02739, EC 5.3.1.9). Catalysed by glucose-6-phosphate isomerase: pgi.

Formaldehyde assimilation, ribulose monophosphate pathway (module M00345, partly present)
Step 1: D-Ribulose 5-phosphate + Formaldehyde <=> D-arabino-Hex-3-ulose 6-phosphate. Reaction R05338.
Step 2: D-arabino-Hex-3-ulose 6-phosphate <=> D-Fructose 6-phosphate. Reaction R05339.
Step 3: D-Fructose 6-phosphate => D-Fructose 1,6-bisphosphate. ATP + D-Fructose 6-phosphate <=> ADP + D-Fructose 1,6-bisphosphate (R00756, EC 2.7.1.11). Catalysed by ATP-dependent phosphofructokinase / diphosphate-dependent phosphofructokinase: OGR47_17040.
Step 4: D-Fructose 1,6-bisphosphate <=> D-Glyceraldehyde 3-phosphate. D-Fructose 1,6-bisphosphate <=> Glycerone phosphate + D-Glyceraldehyde 3-phosphate (R01068, EC 4.1.2.13). Catalysed by fructose-bisphosphate aldolase, class II: fba (OGR47_14115).

Further reactions
  D-Ribose 5-phosphate <=> 5-Phospho-alpha-D-ribose 1-diphosphate. ATP + D-Ribose 5-phosphate <=> AMP + 5-Phospho-alpha-D-ribose 1-diphosphate (R01049, EC 2.7.6.1). Catalysed by ribose-phosphate pyrophosphokinase: OGR47_12655, prs (OGR47_16290).
  D-Fructose 6-phosphate <=> D-Fructose 1,6-bisphosphate. Diphosphate + D-Fructose 6-phosphate <=> Orthophosphate + D-Fructose 1,6-bisphosphate (R00764, EC 2.7.1.90). Catalysed by ATP-dependent phosphofructokinase / diphosphate-dependent phosphofructokinase: OGR47_17040.
  D-Fructose 1,6-bisphosphate => D-Fructose 6-phosphate. D-Fructose 1,6-bisphosphate + H2O <=> D-Fructose 6-phosphate + Orthophosphate (R00762, EC 3.1.3.11). Catalysed by fructose-1,6-bisphosphatase II / sedoheptulose-1,7-bisphosphatase: OGR47_12335.
  alpha-D-Glucose 6-phosphate <=> beta-D-Fructose 6-phosphate (R02740, EC 5.3.1.9). Catalysed by glucose-6-phosphate isomerase: pgi.
  D-Glycerate => 2-Phospho-D-glycerate. D-Glycerate + ATP <=> 2-Phospho-D-glycerate + ADP (R08572, EC 2.7.1.165). Catalysed by glycerate 2-kinase: OGR47_02525.
  alpha-D-Ribose 1-phosphate <=> D-Ribose 5-phosphate (R01057, EC 5.4.2.2). Catalysed by phosphoglucomutase: OGR47_06025; phosphomannomutase / phosphoglucomutase: OGR47_06545.
  alpha-D-Ribose 1-phosphate => D-Ribose 1,5-bisphosphate. ADP + alpha-D-Ribose 1-phosphate <=> AMP + D-Ribose 1,5-bisphosphate (R11535, EC 2.7.1.212). Catalysed by alpha-D-ribose-1-phosphate 5-kinase (ADP): OGR47_11120.

Modules complete in this genome
  PRPP biosynthesis, ribose-5P => PRPP (M00005)
